Pathway: Pyruvate metabolism - Kocuria varians
KEGG pathway kvr00620
Organism: Kocuria varians (Prokaryotes > Bacteria > Actinomycetota > Kocuria)
Projected from a reference pathway through KEGG orthologs, so not all of it need apply to this organism.
Class: Metabolism > Carbohydrate metabolism

## Pyruvate oxidation, pyruvate => acetyl-CoA (module M00307, complete in this genome)
1. Pyruvate + Thiamin diphosphate => 2-(alpha-Hydroxyethyl)thiamine diphosphate. Pyruvate + Thiamin diphosphate <=> 2-(alpha-Hydroxyethyl)thiamine diphosphate + CO2 (R00014, EC 1.2.4.1). Catalysed by pyruvate dehydrogenase E1 component: aceE (CIB50_0002093).
2. 2-(alpha-Hydroxyethyl)thiamine diphosphate + Enzyme N6-(lipoyl)lysine <=> [Dihydrolipoyllysine-residue acetyltransferase] S-acetyldihydrolipoyllysine + Thiamin diphosphate (R03270, EC 1.2.4.1). Catalysed by pyruvate dehydrogenase E1 component: aceE.
3. [Dihydrolipoyllysine-residue acetyltransferase] S-acetyldihydrolipoyllysine <=> Acetyl-CoA + Enzyme N6-(dihydrolipoyl)lysine. Acetyl-CoA + Enzyme N6-(dihydrolipoyl)lysine <=> CoA + [Dihydrolipoyllysine-residue acetyltransferase] S-acetyldihydrolipoyllysine (R02569, EC 2.3.1.12). Catalysed by pyruvate dehydrogenase E2 component (dihydrolipoyllysine-residue acetyltransferase): aceF (CIB50_0001684).
- Alternative to steps 1-3: Pyruvate => Acetyl-CoA. Pyruvate + CoA + NAD+ <=> Acetyl-CoA + CO2 + NADH + H+ (R00209, EC 1.2.1.104). Catalysed by pyruvate dehydrogenase E1 component: aceE; dihydrolipoyl dehydrogenase: pdhD (CIB50_0001685); pyruvate dehydrogenase E2 component (dihydrolipoyllysine-residue acetyltransferase): aceF.
4. Enzyme N6-(dihydrolipoyl)lysine <=> Enzyme N6-(lipoyl)lysine. Enzyme N6-(dihydrolipoyl)lysine + NAD+ <=> Enzyme N6-(lipoyl)lysine + NADH + H+ (R07618, EC 1.8.1.4). Catalysed by dihydrolipoyl dehydrogenase: pdhD.

## Phosphate acetyltransferase-acetate kinase pathway, acetyl-CoA => acetate (module M00579, complete in this genome)
1. Acetyl-CoA <=> Acetyl phosphate. Acetyl-CoA + Orthophosphate <=> CoA + Acetyl phosphate (R00230, EC 2.3.1.8). Catalysed by phosphate acetyltransferase: pta (CIB50_0000557).
2. Acetyl phosphate <=> Acetate. ATP + Acetate <=> ADP + Acetyl phosphate (R00315, EC 2.7.2.1). Catalysed by acetate kinase: ackA (CIB50_0000558).

## Further reactions
- Oxaloacetate <=> (S)-Malate. (S)-Malate + NAD+ <=> Oxaloacetate + NADH + H+ (R00342, EC 1.1.1.37). Catalysed by malate dehydrogenase: mdh (CIB50_0002358).
- Phosphoenolpyruvate => Pyruvate. ATP + Pyruvate <=> ADP + Phosphoenolpyruvate (R00200, EC 2.7.1.40). Catalysed by pyruvate kinase: pyk_2 (CIB50_0001947), pyk_1 (CIB50_0000362).
- Acetyl phosphate => Acetate. Acetyl phosphate + H2O <=> Acetate + Orthophosphate (R00317, EC 3.6.1.7). Catalysed by acylphosphatase: acyP (CIB50_0000363).
- Acetate <=> Acetyl adenylate. ATP + Acetate <=> Diphosphate + Acetyl adenylate (R00316, EC 6.2.1.1). Catalysed by acetyl-CoA synthetase: acsA_1 (CIB50_0000238), acsA_2 (CIB50_0000439), acsA_3 (CIB50_0000518).
- Acetyl adenylate <=> Acetyl-CoA. Acetyl adenylate + CoA <=> AMP + Acetyl-CoA (R00236, EC 6.2.1.1). Catalysed by acetyl-CoA synthetase: acsA_1, acsA_2, acsA_3.
- Acetyl-CoA => Acetoacetyl-CoA. 2 Acetyl-CoA <=> CoA + Acetoacetyl-CoA (R00238, EC 2.3.1.9). Catalysed by acetyl-CoA C-acetyltransferase: fadI (CIB50_0001417), CIB50_0000459.
- Acetyl-CoA => (S)-Malate. (S)-Malate + CoA <=> Acetyl-CoA + H2O + Glyoxylate (R00472, EC 2.3.3.9). Catalysed by malate synthase: aceB (CIB50_0001102).
- Pyruvate => Oxaloacetate. ATP + Pyruvate + HCO3- <=> ADP + Orthophosphate + Oxaloacetate (R00344, EC 6.4.1.1). Catalysed by pyruvate carboxylase: accC_2 (CIB50_0001617).
- Pyruvate => Acetate. Pyruvate + Ubiquinone + H2O <=> Acetate + Ubiquinol + CO2 (R03145, EC 1.2.5.1). Catalysed by pyruvate dehydrogenase (quinone): poxB (CIB50_0001342).
- Acetyl-CoA => Malonyl-CoA. ATP + Acetyl-CoA + HCO3- <=> ADP + Orthophosphate + Malonyl-CoA (R00742, EC 6.4.1.2). Catalysed by acetyl-CoA/propionyl-CoA/long-chain acyl-CoA carboxylase, biotin carboxylase, biotin carboxyl carrier protein: accC_1 (CIB50_0000925), accA1 (CIB50_0001395).
- Acetyl-CoA => alpha-Isopropylmalate. alpha-Isopropylmalate + CoA <=> Acetyl-CoA + 3-Methyl-2-oxobutanoic acid + H2O (R01213, EC 2.3.3.13). Catalysed by 2-isopropylmalate synthase: leuA (CIB50_0001834).
- Pyruvate <=> (R)-Lactate. (R)-Lactate + Quinone <=> Pyruvate + Hydroquinone (R11591, EC 1.1.5.12). Catalysed by D-lactate dehydrogenase (quinone): dld (CIB50_0000579).
- (R)-Lactate => Pyruvate. (R)-Lactate + Acceptor <=> Pyruvate + Reduced acceptor (R00297, EC 1.1.99.6). Catalysed by D-lactate dehydrogenase: CIB50_0000247.
- (R)-Lactate <=> Pyruvate. (R)-Lactate + NAD+ <=> Pyruvate + NADH + H+ (R00704, EC 1.1.1.28). Catalysed by D-lactate dehydrogenase (quinone): dld.
- Phosphoenolpyruvate => Pyruvate. Nucleoside triphosphate + Pyruvate <=> NDP + Phosphoenolpyruvate (R02320, EC 2.7.1.40). Catalysed by pyruvate kinase: pyk_2, pyk_1.
- Oxaloacetate <=> Phosphoenolpyruvate. GTP + Oxaloacetate <=> GDP + Phosphoenolpyruvate + CO2 (R00431, EC 4.1.1.32). Catalysed by phosphoenolpyruvate carboxykinase (GTP): pckG (CIB50_0000371).
- Oxaloacetate <=> Phosphoenolpyruvate. ITP + Oxaloacetate <=> IDP + Phosphoenolpyruvate + CO2 (R00726, EC 4.1.1.32). Catalysed by phosphoenolpyruvate carboxykinase (GTP): pckG.
- (S)-Malate <=> Fumarate. (S)-Malate <=> Fumarate + H2O (R01082, EC 4.2.1.2). Catalysed by fumarate hydratase, class II: fumC (CIB50_0001345).
- (S)-Malate <=> Oxaloacetate. (S)-Malate + FAD <=> Oxaloacetate + FADH2 (R01257, EC 1.1.5.4). Catalysed by malate dehydrogenase (quinone): mqo1 (CIB50_0002162).
- (S)-Lactate => Pyruvate. (S)-Lactate + 2 Ferricytochrome c <=> Pyruvate + 2 Ferrocytochrome c + 2 H+ (R00196, EC 1.1.2.3). Catalysed by L-lactate dehydrogenase (cytochrome): lldD (CIB50_0001898).
- (S)-Lactate <=> Pyruvate. (S)-Lactate + NAD+ <=> Pyruvate + NADH + H+ (R00703, EC 1.1.1.27). Catalysed by L-lactate dehydrogenase: ldh2 (CIB50_0000187).
- Ethanol <=> Acetaldehyde. Ethanol + NADP+ <=> Acetaldehyde + NADPH + H+ (R00746, EC 1.1.1.2). Catalysed by alcohol dehydrogenase (NADP+): adhc1 (CIB50_0001097).
- Acetaldehyde <=> Acetate. Acetaldehyde + NADP+ + H2O <=> Acetate + NADPH + H+ (R00711, EC 1.2.1.-). Catalysed by aldehyde dehydrogenase: thcA (CIB50_0001401).
- Ethanol <=> Acetaldehyde. Ethanol + NAD+ <=> Acetaldehyde + NADH + H+ (R00754, EC 1.1.1.1). Catalysed by alcohol dehydrogenase, propanol-preferring: adh (CIB50_0000432).
- Methylglyoxal => (R)-Lactate. (R)-Lactate <=> Methylglyoxal + H2O (R09796, EC 4.2.1.130). Catalysed by D-lactate dehydratase / protein deglycase: hchA_2 (CIB50_0000892).

## Compounds on the reference map, across all species
Pyruvate; Acetyl-CoA; Acetate; Oxaloacetate; Succinate; Formate; Thiamin diphosphate; Phosphoenolpyruvate; Malonyl-CoA; Acetaldehyde; Fumarate; (S)-Malate; (S)-Lactate; Acetyl phosphate; (R)-Lactate; Acetoacetyl-CoA; (S)-Lactaldehyde; Ethanol; Methylglyoxal; (R)-Lactaldehyde; (R)-2-Hydroxybutane-1,2,4-tricarboxylate; (R)-2-Ethylmalate; alpha-Isopropylmalate; Acetylenedicarboxylate; (R)-S-Lactoylglutathione; 2-Hydroxyethylenedicarboxylate; 2-(alpha-Hydroxyethyl)thiamine diphosphate; Acetyl adenylate; 2-Propylmalate; Enzyme N6-(lipoyl)lysine; Enzyme N6-(dihydrolipoyl)lysine; [Dihydrolipoyllysine-residue acetyltransferase] S-acetyldihydrolipoyllysine

## Modules complete in this genome
- Phosphate acetyltransferase-acetate kinase pathway, acetyl-CoA => acetate (M00579)
- Pyruvate oxidation, pyruvate => acetyl-CoA (M00307)

## Related pathways
- Glycolysis / Gluconeogenesis; Citrate cycle (TCA cycle); Fatty acid biosynthesis; Alanine, aspartate and glutamate metabolism; Glycine, serine and threonine metabolism; Valine, leucine and isoleucine biosynthesis; Lysine biosynthesis; Glyoxylate and dicarboxylate metabolism; Propanoate metabolism; Butanoate metabolism; Nicotinate and nicotinamide metabolism
